Purine biosynthesis in Pseudochrobactrum algeriensis

Genome GCF_018436245.1 (Alphaproteobacteria); 17 of 20 orthologous groups present.

- PurF, Glutamine phosphoribosylpyrophosphate amidotransferase (COG0034; EC 2.4.2.14): KHQ09_RS06825 (WP_022712195.1, 524 aa)
- PurD, Phosphoribosylamine-glycine ligase (COG0151; EC 6.3.4.13): KHQ09_RS05740 (WP_238481569.1, 435 aa)
- PurN, Folate-dependent phosphoribosylglycinamide formyltransferase (COG0299; EC 2.1.2.2): KHQ09_RS07080 (WP_213597304.1, 213 aa)
- PurU, Formyltetrahydrofolate hydrolase (COG0788; EC 3.5.1.10): KHQ09_RS13005 (WP_213598634.1, 294 aa)
- PurL1, Phosphoribosylformylglycinamidine (FGAM) synthase, synthetase domain (COG0046; EC 6.3.5.3): KHQ09_RS11020 (WP_075654847.1, 743 aa)
- PurL2, Phosphoribosylformylglycinamidine (FGAM) synthase, glutamine amidotransferase domain (COG0047; EC 6.3.5.3): KHQ09_RS11005 (WP_213598263.1, 223 aa)
- PurS, Phosphoribosylformylglycinamidine (FGAM) synthase, PurS subunit (COG1828; EC 6.3.5.3): KHQ09_RS11000 (WP_022711522.1, 80 aa)
- PurM, Phosphoribosylaminoimidazole (AIR) synthetase (COG0150; EC 6.3.3.1): KHQ09_RS07085 (WP_213597306.1, 366 aa)
- PurK, Phosphoribosylaminoimidazole carboxylase (NCAIR synthetase) (COG0026; EC 6.3.4.18): KHQ09_RS15335 (WP_213599138.1, 357 aa)
- PurE, Phosphoribosylcarboxyaminoimidazole (NCAIR) mutase (COG0041; EC 5.4.99.18): KHQ09_RS15330 (WP_213599136.1, 168 aa)
- PurC, Phosphoribosylaminoimidazole-succinocarboxamide (SAICAR) synthase (COG0152; EC 6.3.2.6): KHQ09_RS05625 (WP_213596918.1, 236 aa), KHQ09_RS10995 (WP_022711521.1, 254 aa)
- PurB, Adenylosuccinate lyase (COG0015; EC 4.3.2.2): KHQ09_RS10970 (WP_213598258.1, 433 aa)
- PurH, Phosphoribosylaminoimidazolecarboxamide formyltransferase (AICAR transformylase) (COG0138; EC 2.1.2.3): KHQ09_RS15675 (WP_213599189.1, 537 aa)
- PurA, Adenylosuccinate synthase (COG0104; EC 6.3.4.4): KHQ09_RS15045 (WP_213599097.1, 429 aa)
- GuaB, IMP dehydrogenase/GMP reductase (COG0516; EC 1.1.1.205): KHQ09_RS05590 (WP_213596906.1, 497 aa)
- GuaA1, GMP synthase, glutamine amidotransferase domain (COG0518; EC 6.3.5.2): KHQ09_RS05620 (WP_213596916.1, 518 aa)
- GuaA2, GMP synthase, PP-ATPase domain/subunit (COG0519; EC 6.3.5.2): KHQ09_RS05620 (WP_213596916.1, 518 aa)
Not found in this genome: PurT (COG0027), PurP (COG1759), PurO (COG3363)
